Glycerol degradation via glycerol kinase pathway in Muribaculum intestinale

Class: Polyol metabolism. Proteins placed by automatic annotation (unreviewed entries).

Sub-pathway: sn-glycerol 3-phosphate from glycerol
Step 1 of 1: glycerol kinase (EC 2.7.1.30). Genes: glpK (A4V02_09900, A0A1B1SB16)
  glycerol + ATP = sn-glycerol 3-phosphate + ADP + H(+) [RHEA:21644]

Sub-pathway: glycerone phosphate from sn-glycerol 3-phosphate (anaerobic route)
Step 1 of 1: glycerol-3-phosphate dehydrogenase (EC 1.1.5.3). Genes: A4V02_00350 (A0A1B1S6B9)
  a quinone + sn-glycerol 3-phosphate = dihydroxyacetone phosphate + a quinol [RHEA:18977]
